Organism: Eragrostis curvula
Source: MapMan bin assignment (PLAZA 5.0)

Genes assigned to this bin (1):
- EJB05_07741

MapMan bin: Coenzyme metabolism > phylloquinone biosynthesis > 1,4-dihydroxy-2-naphtoate-phytyltransferase (MenA/ABC4)
Identifier: 7.14.7
Parent bin: Coenzyme metabolism > phylloquinone biosynthesis
